Organism: Allobosea thiooxidans. Proteins placed by automatic annotation (unreviewed entries).

Sub-pathway: IMP from 5-formamido-1-(5-phospho-D-ribosyl)imidazole-4-carboxamide
Step 1 of 1: IMP cyclohydrolase (EC 3.5.4.10); phosphoribosylaminoimidazolecarboxamide formyltransferase (EC 2.1.2.3). Genes: purH (ARD30_17035, A0A0Q3I488)
  IMP + H2O = 5-formamido-1-(5-phospho-D-ribosyl)imidazole-4-carboxamide [RHEA:18445]
  (6R)-10-formyltetrahydrofolate + 5-amino-1-(5-phospho-beta-D-ribosyl)imidazole-4-carboxamide = 5-formamido-1-(5-phospho-D-ribosyl)imidazole-4-carboxamide + (6S)-5,6,7,8-tetrahydrofolate [RHEA:22192]

Sub-pathway: N(1)-(5-phospho-D-ribosyl)glycinamide from 5-phospho-alpha-D-ribose 1-diphosphate
Step 1 of 2: amidophosphoribosyltransferase (EC 2.4.2.14). Genes: purF (ARD30_10345, A0A0Q3I857)
  5-phospho-beta-D-ribosylamine + L-glutamate + diphosphate = 5-phospho-alpha-D-ribose 1-diphosphate + L-glutamine + H2O [RHEA:14905]
Step 2 of 2: phosphoribosylamine--glycine ligase (EC 6.3.4.13). Genes: purD (ARD30_14625, A0A0Q3SY10)
  5-phospho-beta-D-ribosylamine + glycine + ATP = N(1)-(5-phospho-beta-D-ribosyl)glycinamide + ADP + phosphate + H(+) [RHEA:17453]

Sub-pathway: N(2)-formyl-N(1)-(5-phospho-D-ribosyl)glycinamide from N(1)-(5-phospho-D-ribosyl)glycinamide (10-formyl THF route)
Step 1 of 1: phosphoribosylglycinamide formyltransferase 1 (EC 2.1.2.2). Genes: purN (ARD30_18225, A0A0Q3I3S2)
  N(1)-(5-phospho-beta-D-ribosyl)glycinamide + (6R)-10-formyltetrahydrofolate = N(2)-formyl-N(1)-(5-phospho-beta-D-ribosyl)glycinamide + (6S)-5,6,7,8-tetrahydrofolate + H(+) [RHEA:15053]

Sub-pathway: 5-amino-1-(5-phospho-D-ribosyl)imidazole from N(2)-formyl-N(1)-(5-phospho-D-ribosyl)glycinamide
Step 1 of 2: phosphoribosylformylglycinamidine synthase (EC 6.3.5.3). Genes: purS (ARD30_24005, A0A0Q3KU82), purL (ARD30_25590, A0A0Q3SQB6)
  N(2)-formyl-N(1)-(5-phospho-beta-D-ribosyl)glycinamide + L-glutamine + ATP + H2O = 2-formamido-N(1)-(5-O-phospho-beta-D-ribosyl)acetamidine + L-glutamate + ADP + phosphate + H(+) [RHEA:17129]
Step 1 of 2: phosphoribosylformylglycinamidine synthase (EC 6.3.5.3); glutaminase (EC 3.5.1.2). Genes: purQ (ARD30_24000, A0A0Q3KDZ2)
  N(2)-formyl-N(1)-(5-phospho-beta-D-ribosyl)glycinamide + L-glutamine + ATP + H2O = 2-formamido-N(1)-(5-O-phospho-beta-D-ribosyl)acetamidine + L-glutamate + ADP + phosphate + H(+) [RHEA:17129]
  L-glutamine + H2O = L-glutamate + NH4(+) [RHEA:15889]
Step 2 of 2: phosphoribosylformylglycinamidine cyclo-ligase (EC 6.3.3.1). Genes: purM (ARD30_18230, A0A0Q3PHY0)
  2-formamido-N(1)-(5-O-phospho-beta-D-ribosyl)acetamidine + ATP = 5-amino-1-(5-phospho-beta-D-ribosyl)imidazole + ADP + phosphate + H(+) [RHEA:23032]

Sub-pathway: 5-amino-1-(5-phospho-D-ribosyl)imidazole-4-carboxylate from 5-amino-1-(5-phospho-D-ribosyl)imidazole (N5-CAIR route)
Step 1 of 2: 5-(carboxyamino)imidazole ribonucleotide synthase (EC 6.3.4.18). Genes: purK (ARD30_04255, A0A0Q3PLB1)
  5-amino-1-(5-phospho-beta-D-ribosyl)imidazole + hydrogencarbonate + ATP = 5-carboxyamino-1-(5-phospho-D-ribosyl)imidazole + ADP + phosphate + 2 H(+) [RHEA:19317]
Step 2 of 2: 5-(carboxyamino)imidazole ribonucleotide mutase (EC 5.4.99.18). Genes: purE (ARD30_04250, A0A0Q3I6T2)
  5-carboxyamino-1-(5-phospho-D-ribosyl)imidazole + H(+) = 5-amino-1-(5-phospho-D-ribosyl)imidazole-4-carboxylate [RHEA:13193]

Sub-pathway: 5-amino-1-(5-phospho-D-ribosyl)imidazole-4-carboxamide from 5-amino-1-(5-phospho-D-ribosyl)imidazole-4-carboxylate
Step 1 of 2: phosphoribosylaminoimidazolesuccinocarboxamide synthase (EC 6.3.2.6). Genes: purC (ARD30_01435, A0A0Q3ICE3), purC (ARD30_24015, A0A0Q3PE50)
  5-amino-1-(5-phospho-D-ribosyl)imidazole-4-carboxylate + L-aspartate + ATP = (2S)-2-[5-amino-1-(5-phospho-beta-D-ribosyl)imidazole-4-carboxamido]succinate + ADP + phosphate + 2 H(+) [RHEA:22628]
Step 2 of 2: adenylosuccinate lyase (EC 4.3.2.2). Genes: ARD30_12715 (A0A0Q3I702)
  (2S)-2-[5-amino-1-(5-phospho-beta-D-ribosyl)imidazole-4-carboxamido]succinate = 5-amino-1-(5-phospho-beta-D-ribosyl)imidazole-4-carboxamide + fumarate [RHEA:23920]
  N(6)-(1,2-dicarboxyethyl)-AMP = fumarate + AMP [RHEA:16853]

Sub-pathway: formate from 10-formyl-5,6,7,8-tetrahydrofolate
Step 1 of 1: formyltetrahydrofolate deformylase (EC 3.5.1.10). Genes: purU (ARD30_11705, A0A0Q3SZV4)
  (6R)-10-formyltetrahydrofolate + H2O = (6S)-5,6,7,8-tetrahydrofolate + formate + H(+) [RHEA:19833]

Pathway: IMP biosynthesis via de novo pathway (purine metabolism) in Allobosea thiooxidans.
